A KEGG organism pathway
Organism: Trichormus variabilis (Prokaryotes > Bacteria > Cyanobacteriota > Trichormus)
Genes are placed on KEGG's reference pathway by orthology. The organism may not use every step.

Interactions and regulation (reference wiring, genes placed by orthology)
Key: -> activation, -| inhibition, => induced expression, =| repressed expression, --- binding, -+- dissociation, ..> indirect effect, -/- lost interaction, ... state change.
Ava_3160 [prtC] -| LL-37
Ava_0097 [lpxA] -> KDO2-lipid A

Genes
Ava_3160: Hemolysin-type calcium-binding region [K01406; EC 3.4.24.40]
Ava_2268: Cell wall hydrolase/autolysin [K01448; EC 3.5.1.28]
Ava_1465: Cell wall hydrolase/autolysin [K01448; EC 3.5.1.28]
Ava_1466: Cell wall hydrolase/autolysin [K01448; EC 3.5.1.28]
Ava_4396: Peptidoglycan-binding domain 1 [K01448; EC 3.5.1.28]
Ava_0097: acyl-[acyl-carrier-protein]--UDP-N-acetylglucosamine O-acyltransferase [K00677; EC 2.3.1.129]
Ava_3199: conserved hypothetical protein [K14205; EC 2.3.2.3]

This pathway is Cationic antimicrobial peptide (CAMP) resistance - Trichormus variabilis.
KEGG pathway ava01503
Class: Human Diseases > Drug resistance: antimicrobial
